One subsystem of AGORA2 Kluyvera cryocrescens NBRC 102467, a genome-scale metabolic model of Kluyvera cryocrescens NBRC 102467, version 2.01: 380 reactions (part 2 of 2).
Reactions are grouped by the subsystem they have in other AGORA2 strains.

189. Glycyl-L-methionine diffusion extracellular to periplasm
   Glycyl-L-methionine [extracellular] <=> Glycyl-L-methionine [periplasm]

190. Glycyl-L-methionine transport via ABC system, periplasmatic
   ATP [cytoplasm] + Glycyl-L-methionine [periplasm] + H2O [cytoplasm] => ADP [cytoplasm] + Glycyl-L-methionine [cytoplasm] + H+ [cytoplasm] + phosphate [cytoplasm]

191. Glycylphenylalanine diffusion extracellular to periplasm
   Glycylphenylalanine [extracellular] <=> Glycylphenylalanine [periplasm]

192. Glycyl-L-phenylalanine transport via ABC system, periplasmatic
   ATP [cytoplasm] + Glycylphenylalanine [periplasm] + H2O [cytoplasm] => ADP [cytoplasm] + Glycylphenylalanine [cytoplasm] + H+ [cytoplasm] + phosphate [cytoplasm]

193. Glycylproline diffusion extracellular to periplasm
   Glycylproline [extracellular] <=> Glycylproline [periplasm]

194. Glycyl-L-proline transport via ABC system, periplasmatic
   ATP [cytoplasm] + Glycylproline [periplasm] + H2O [cytoplasm] => ADP [cytoplasm] + Glycylproline [cytoplasm] + H+ [cytoplasm] + phosphate [cytoplasm]

195. Glycyl-L-tyrosine diffusion extracellular to periplasm
   Glycyl-L-tyrosine [extracellular] <=> Glycyl-L-tyrosine [periplasm]

196. Glycyl-L-tyrosine transport via ABC system, periplasmatic
   ATP [cytoplasm] + Glycyl-L-tyrosine [periplasm] + H2O [cytoplasm] => ADP [cytoplasm] + Glycyl-L-tyrosine [cytoplasm] + H+ [cytoplasm] + phosphate [cytoplasm]

197. Glycine diffusion extracellular to periplasm
   Glycine [extracellular] <=> Glycine [periplasm]

198. Glycine Reversible Transport via Proton Symport, periplasmatic
   Glycine [periplasm] + H+ [periplasm] <=> Glycine [cytoplasm] + H+ [cytoplasm]

199. Guanosine diffusion extracellular to periplasm
   Guanosine [extracellular] <=> Guanosine [periplasm]

200. Guanosine Transport in via Proton Symport Reversible, periplasmatic
   Guanosine [periplasm] + H+ [periplasm] <=> Guanosine [cytoplasm] + H+ [cytoplasm]

201. Water diffusion extracellular to periplasm
   H2O [extracellular] <=> H2O [periplasm]

202. H2O Transport via Diffusion, periplasmatic
   H2O [periplasm] <=> H2O [cytoplasm]

203. Hexadecanoate (n-C16:0) diffusion extracellular to periplasm
   Hexadecanoate (n-C16:0) [extracellular] <=> Hexadecanoate (n-C16:0) [periplasm]

204. Hexadecanoate transport via proton symport, periplasmatic
   H+ [periplasm] + Hexadecanoate (n-C16:0) [periplasm] => H+ [cytoplasm] + Hexadecanoate (n-C16:0) [cytoplasm]

205. hexanesulfonate diffusion extracellular to periplasm
   hexanesulfonate [extracellular] <=> hexanesulfonate [periplasm]

206. hexanesulfonate transport via ABC system, periplasmatic
   ATP [cytoplasm] + H2O [cytoplasm] + hexanesulfonate [periplasm] => ADP [cytoplasm] + H+ [cytoplasm] + hexanesulfonate [cytoplasm] + phosphate [cytoplasm]

207. Mercury (Hg+2) ABC transporter, periplasmatic
   ATP [cytoplasm] + H2O [cytoplasm] + Hg2+ [cytoplasm] => ADP [cytoplasm] + H+ [cytoplasm] + Hg2+ [periplasm] + phosphate [cytoplasm]

208. Hg2+ diffusion extracellular to periplasm
   Hg2+ [extracellular] <=> Hg2+ [periplasm]

209. L-histidine diffusion extracellular to periplasm
   L-histidine [extracellular] <=> L-histidine [periplasm]

210. L-histidine transport via ABC system, periplasmatic, EC 3.6.3.21
   ATP [cytoplasm] + H2O [cytoplasm] + L-histidine [periplasm] => ADP [cytoplasm] + H+ [cytoplasm] + L-histidine [cytoplasm] + phosphate [cytoplasm]

211. Hypoxanthine diffusion extracellular to periplasm
   Hypoxanthine [extracellular] <=> Hypoxanthine [periplasm]

212. Hypoxanthine transport irreversible, periplasmatic
   Hypoxanthine [periplasm] => Hypoxanthine [cytoplasm]

213. proton diffusion extracellular to periplasm
   H+ [extracellular] <=> H+ [periplasm]

214. L-isoleucine diffusion extracellular to periplasm
   L-isoleucine [extracellular] <=> L-isoleucine [periplasm]

215. L-isoleucine transport via ABC system, periplasmatic
   ATP [cytoplasm] + H2O [cytoplasm] + L-isoleucine [periplasm] => ADP [cytoplasm] + H+ [cytoplasm] + L-isoleucine [cytoplasm] + phosphate [cytoplasm]

216. L-isoleucine reversible transport via proton symport, periplasmatic
   H+ [periplasm] + L-isoleucine [periplasm] <=> H+ [cytoplasm] + L-isoleucine [cytoplasm]

217. Indole diffusion extracellular to periplasm
   Indole [extracellular] <=> Indole [periplasm]

218. Indole transport via proton symport, reversible, periplasmatic
   H+ [periplasm] + Indole [periplasm] <=> H+ [cytoplasm] + Indole [cytoplasm]

219. Inosine diffusion extracellular to periplasm
   Inosine [extracellular] <=> Inosine [periplasm]

220. Inosine Transport in via Proton Symport, Reversible, periplasmatic
   H+ [periplasm] + Inosine [periplasm] <=> H+ [cytoplasm] + Inosine [cytoplasm]

221. Isethionic acid diffusion extracellular to periplasm
   Isethionic acid [extracellular] <=> Isethionic acid [periplasm]

222. isethionate transport via ABC system, periplasmatic
   ATP [cytoplasm] + H2O [cytoplasm] + Isethionic acid [periplasm] => ADP [cytoplasm] + H+ [cytoplasm] + Isethionic acid [cytoplasm] + phosphate [cytoplasm]

223. potassium diffusion extracellular to periplasm
   potassium [extracellular] <=> potassium [periplasm]

224. potassium transport via uniport reversible (facilitated diffusion), periplasmatic
   potassium [periplasm] <=> potassium [cytoplasm]

225. potassium proton antiporter irreversible, periplasmatic
   H+ [periplasm] + potassium [cytoplasm] => H+ [cytoplasm] + potassium [periplasm]

226. D-lactate diffusion extracellular to periplasm
   D-lactate [extracellular] <=> D-lactate [periplasm]

227. D-Lactate Transport via Proton Symport, periplasmatic
   H+ [periplasm] + D-lactate [periplasm] <=> H+ [cytoplasm] + D-lactate [cytoplasm]

228. L-lactate diffusion extracellular to periplasm
   L-lactate [extracellular] <=> L-lactate [periplasm]

229. L-Lactate Reversible Transport via Proton Symport, periplasmatic
   H+ [periplasm] + L-lactate [periplasm] <=> H+ [cytoplasm] + L-lactate [cytoplasm]

230. Lactose diffusion extracellular to periplasm
   Lactose [extracellular] <=> Lactose [periplasm]

231. lactose transport via ABC system (import), periplasmatic
   ATP [cytoplasm] + H2O [cytoplasm] + Lactose [periplasm] => ADP [cytoplasm] + H+ [cytoplasm] + Lactose [cytoplasm] + phosphate [cytoplasm]

232. Lactose transport via proton symport, periplasmatic
   H+ [periplasm] + Lactose [periplasm] <=> H+ [cytoplasm] + Lactose [cytoplasm]

233. L-cysteate(1-) diffusion extracellular to periplasm
   L-cysteate(1-) [extracellular] <=> L-cysteate(1-) [periplasm]

234. L-cysteate transport via ABC system, periplasmatic
   L-cysteate(1-) [periplasm] + ATP [cytoplasm] + H2O [cytoplasm] => L-cysteate(1-) [cytoplasm] + ADP [cytoplasm] + H+ [cytoplasm] + phosphate [cytoplasm]

235. L-leucine diffusion extracellular to periplasm
   L-leucine [extracellular] <=> L-leucine [periplasm]

236. L-leucine transport via ABC system, periplasmatic
   ATP [cytoplasm] + H2O [cytoplasm] + L-leucine [periplasm] => ADP [cytoplasm] + H+ [cytoplasm] + L-leucine [cytoplasm] + phosphate [cytoplasm]

237. L-leucine reversible transport via proton symport, periplasmatic
   H+ [periplasm] + L-leucine [periplasm] <=> H+ [cytoplasm] + L-leucine [cytoplasm]

238. L-lysine diffusion extracellular to periplasm
   L-lysine [extracellular] <=> L-lysine [periplasm]

239. L-lysine transport via ABC system, periplasmatic, EC 3.6.3.21
   ATP [cytoplasm] + H2O [cytoplasm] + L-lysine [periplasm] => ADP [cytoplasm] + H+ [cytoplasm] + L-lysine [cytoplasm] + phosphate [cytoplasm]

240. L-lysine reversible transport via proton symport, periplasmatic
   H+ [periplasm] + L-lysine [periplasm] <=> H+ [cytoplasm] + L-lysine [cytoplasm]

241. L-lysine transport out via proton antiport (cytoplasm to extracellular), periplasmatic
   H+ [periplasm] + L-lysine [cytoplasm] => H+ [cytoplasm] + L-lysine [periplasm]

242. Maltohexaose diffusion extracellular to periplasm
   Maltohexaose [extracellular] <=> Maltohexaose [periplasm]

243. maltohexaose transport via ABC system, periplasmatic
   ATP [cytoplasm] + H2O [cytoplasm] + Maltohexaose [periplasm] => ADP [cytoplasm] + H+ [cytoplasm] + Maltohexaose [cytoplasm] + phosphate [cytoplasm]

244. maltotriose diffusion extracellular to periplasm
   maltotriose [extracellular] <=> maltotriose [periplasm]

245. Maltotriose transport via ABC system, periplasmatic, EC 3.6.3
   ATP [cytoplasm] + H2O [cytoplasm] + maltotriose [periplasm] => ADP [cytoplasm] + H+ [cytoplasm] + maltotriose [cytoplasm] + phosphate [cytoplasm]

246. Maltose diffusion extracellular to periplasm
   Maltose [extracellular] <=> Maltose [periplasm]

247. maltose transport via ABC system, periplasmatic, EC 3.6.3.19
   ATP [cytoplasm] + H2O [cytoplasm] + Maltose [periplasm] => ADP [cytoplasm] + H+ [cytoplasm] + Maltose [cytoplasm] + phosphate [cytoplasm]

248. maltose transport via PEP:Pyr PTS, periplasmatic
   Maltose [periplasm] + Phosphoenolpyruvate [cytoplasm] => Maltose 6-phosphate [cytoplasm] + Pyruvate [cytoplasm]

249. (S)-malate(2-) diffusion extracellular to periplasm
   L-malate [extracellular] <=> L-malate [periplasm]

250. Malate transport via proton symport (2 H), periplasmatic
   2 H+ [periplasm] + L-malate [periplasm] => 2 H+ [cytoplasm] + L-malate [cytoplasm]

251. D-Mannose 6-phosphate diffusion extracellular to periplasm
   D-Mannose 6-phosphate [extracellular] <=> D-Mannose 6-phosphate [periplasm]

252. Mannose-6-phosphate transport via phosphate antiport, periplasmatic
   D-Mannose 6-phosphate [periplasm] + 2 phosphate [cytoplasm] => D-Mannose 6-phosphate [cytoplasm] + 2 phosphate [periplasm]

253. mannotriose (beta-1,4) diffusion extracellular to periplasm
   mannotriose (beta-1,4) [extracellular] <=> mannotriose (beta-1,4) [periplasm]

254. mannotriose transport via ABC transporter, periplasmatic
   ATP [cytoplasm] + H2O [cytoplasm] + mannotriose (beta-1,4) [periplasm] => ADP [cytoplasm] + H+ [cytoplasm] + mannotriose (beta-1,4) [cytoplasm] + phosphate [cytoplasm]

255. D-Mannose diffusion extracellular to periplasm
   D-Mannose [extracellular] <=> D-Mannose [periplasm]

256. mannose transport via ABC transporter, periplasmatic
   ATP [cytoplasm] + H2O [cytoplasm] + D-Mannose [periplasm] => ADP [cytoplasm] + H+ [cytoplasm] + D-Mannose [cytoplasm] + phosphate [cytoplasm]

257. D-mannose transport via PEP:Pyr PTS, periplasmatic
   D-Mannose [periplasm] + Phosphoenolpyruvate [cytoplasm] => D-Mannose 6-phosphate [cytoplasm] + Pyruvate [cytoplasm]

258. Melibiose diffusion extracellular to periplasm
   Melibiose [extracellular] <=> Melibiose [periplasm]

259. melibiose transport via ABC system (import), periplasmatic
   ATP [cytoplasm] + H2O [cytoplasm] + Melibiose [periplasm] => ADP [cytoplasm] + H+ [cytoplasm] + Melibiose [cytoplasm] + phosphate [cytoplasm]

260. L-methionyl-L-alanine diffusion extracellular to periplasm
   L-methionyl-L-alanine [extracellular] <=> L-methionyl-L-alanine [periplasm]

261. L-methionyl-L-alanine transport via ABC system, periplasmatic
   ATP [cytoplasm] + H2O [cytoplasm] + L-methionyl-L-alanine [periplasm] => ADP [cytoplasm] + H+ [cytoplasm] + L-methionyl-L-alanine [cytoplasm] + phosphate [cytoplasm]

262. L-methionine-R-sulfoxide diffusion extracellular to periplasm
   L-methionine-R-sulfoxide [extracellular] <=> L-methionine-R-sulfoxide [periplasm]

263. L-methionine R-oxide transport via ABC system, periplasmatic
   ATP [cytoplasm] + H2O [cytoplasm] + L-methionine-R-sulfoxide [periplasm] => ADP [cytoplasm] + H+ [cytoplasm] + L-methionine-R-sulfoxide [cytoplasm] + phosphate [cytoplasm]

264. L-Methionine Sulfoxide diffusion extracellular to periplasm
   L-Methionine Sulfoxide [extracellular] <=> L-Methionine Sulfoxide [periplasm]

265. L-methionine S-oxide transport via ABC system, periplasmatic
   ATP [cytoplasm] + H2O [cytoplasm] + L-Methionine Sulfoxide [periplasm] => ADP [cytoplasm] + H+ [cytoplasm] + L-Methionine Sulfoxide [cytoplasm] + phosphate [cytoplasm]

266. D-Methionine diffusion extracellular to periplasm
   D-Methionine [extracellular] <=> D-Methionine [periplasm]

267. D-methionine transport via ABC system, periplasmatic
   ATP [cytoplasm] + H2O [cytoplasm] + D-Methionine [periplasm] => ADP [cytoplasm] + H+ [cytoplasm] + D-Methionine [cytoplasm] + phosphate [cytoplasm]

268. L-methionine diffusion extracellular to periplasm
   L-methionine [extracellular] <=> L-methionine [periplasm]

269. L-methionine transport via ABC system, periplasmatic
   ATP [cytoplasm] + H2O [cytoplasm] + L-methionine [periplasm] => ADP [cytoplasm] + H+ [cytoplasm] + L-methionine [cytoplasm] + phosphate [cytoplasm]

270. magnesium diffusion extracellular to periplasm
   magnesium [extracellular] <=> magnesium [periplasm]

271. magnesium transport via ABC system, periplasmatic
   ATP [cytoplasm] + H2O [cytoplasm] + magnesium [periplasm] => ADP [cytoplasm] + H+ [cytoplasm] + magnesium [cytoplasm] + phosphate [cytoplasm]

272. magnesium transport in/out via permease (no H+), periplasmatic
   magnesium [cytoplasm] <=> magnesium [periplasm]

273. Mn2+ diffusion extracellular to periplasm
   Mn2+ [extracellular] <=> Mn2+ [periplasm]

274. manganese transport in via proton symport, periplasmatic
   H+ [periplasm] + Mn2+ [periplasm] => H+ [cytoplasm] + Mn2+ [cytoplasm]

275. D-Mannitol diffusion extracellular to periplasm
   D-Mannitol [extracellular] <=> D-Mannitol [periplasm]

276. mannitol transport via PEP:Pyr PTS, periplasmatic
   D-Mannitol [periplasm] + Phosphoenolpyruvate [cytoplasm] => D-Mannitol 1-phosphate [cytoplasm] + Pyruvate [cytoplasm]

277. 3-(n-Morpholino)Propanesulfonic Acid diffusion extracellular to periplasm
   3-(n-Morpholino)Propanesulfonic Acid [extracellular] <=> 3-(n-Morpholino)Propanesulfonic Acid [periplasm]

278. MOPS transport via ABC system, periplasmatic
   ATP [cytoplasm] + H2O [cytoplasm] + 3-(n-Morpholino)Propanesulfonic Acid [periplasm] => ADP [cytoplasm] + H+ [cytoplasm] + 3-(n-Morpholino)Propanesulfonic Acid [cytoplasm] + phosphate [cytoplasm]

279. methanesulfonate diffusion extracellular to periplasm
   methanesulfonate [extracellular] <=> methanesulfonate [periplasm]

280. methanesulfonate transport via ABC system (periplasm), periplasmatic
   ATP [cytoplasm] + H2O [cytoplasm] + methanesulfonate [periplasm] => ADP [cytoplasm] + H+ [cytoplasm] + methanesulfonate [cytoplasm] + phosphate [cytoplasm]

281. Sodium diffusion extracellular to periplasm
   Sodium [extracellular] <=> Sodium [periplasm]

282. Sodium Proton Antiporter (H:Na Is 1:1), periplasmatic
   H+ [periplasm] + Sodium [cytoplasm] <=> H+ [cytoplasm] + Sodium [periplasm]

283. Transport of Ammonium ion, periplasmatic
   Ammonium [periplasm] <=> Ammonium [cytoplasm]

284. Ammonium diffusion extracellular to periplasm
   Ammonium [extracellular] <=> Ammonium [periplasm]

285. nickel diffusion extracellular to periplasm
   nickel [extracellular] <=> nickel [periplasm]

286. nickel transport via ABC system, periplasmatic
   ATP [cytoplasm] + H2O [cytoplasm] + nickel [periplasm] => ADP [cytoplasm] + H+ [cytoplasm] + nickel [cytoplasm] + phosphate [cytoplasm]

287. NMN diffusion extracellular to periplasm
   NMN [extracellular] <=> NMN [periplasm]

288. NMN permease, periplasmatic
   NMN [periplasm] => NMN [cytoplasm]

289. O2 transport in via diffusion, periplasmatic
   O2 [periplasm] => O2 [cytoplasm]

290. O2 diffusion extracellular to periplasm
   O2 [extracellular] <=> O2 [periplasm]

291. octadecanoate (n-C18:0) diffusion extracellular to periplasm
   octadecanoate (n-C18:0) [extracellular] <=> octadecanoate (n-C18:0) [periplasm]

292. Octadecanoate transport via proton symport, periplasmatic
   H+ [periplasm] + octadecanoate (n-C18:0) [periplasm] => H+ [cytoplasm] + octadecanoate (n-C18:0) [cytoplasm]

293. Oxalate secretion by diffusion, periplasmatic
   oxalate(2-) [cytoplasm] => oxalate(2-) [periplasm]

294. oxalate(2-) diffusion extracellular to periplasm
   oxalate(2-) [extracellular] <=> oxalate(2-) [periplasm]

295. Lead diffusion extracellular to periplasm
   Lead [extracellular] <=> Lead [periplasm]

296. Lead (Pb+2) ABC transporter, periplasmatic
   ATP [cytoplasm] + H2O [cytoplasm] + Lead [cytoplasm] => ADP [cytoplasm] + H+ [cytoplasm] + Lead [periplasm] + phosphate [cytoplasm]

297. Protoheme diffusion extracellular to periplasm
   Protoheme [extracellular] <=> Protoheme [periplasm]

298. Heme transport via ABC system, periplasmatic
   ATP [cytoplasm] + H2O [cytoplasm] + Protoheme [periplasm] => ADP [cytoplasm] + H+ [cytoplasm] + Protoheme [cytoplasm] + phosphate [cytoplasm]

299. L-phenylalanine diffusion extracellular to periplasm
   L-phenylalanine [extracellular] <=> L-phenylalanine [periplasm]

300. L-phenylalanine reversible transport via proton symport, periplasmatic
   H+ [periplasm] + L-phenylalanine [periplasm] <=> H+ [cytoplasm] + L-phenylalanine [cytoplasm]

301. phosphate transport via ABC system, periplasmatic
   ATP [cytoplasm] + H2O [cytoplasm] + phosphate [periplasm] => ADP [cytoplasm] + H+ [cytoplasm] + 2 phosphate [cytoplasm]

302. PIt6b irreversible, periplasmatic
   H+ [periplasm] + phosphate [periplasm] => H+ [cytoplasm] + phosphate [cytoplasm]

303. PIt7ir, periplasmatic
   3 Sodium [periplasm] + phosphate [periplasm] => 3 Sodium [cytoplasm] + phosphate [cytoplasm]

304. hydrogenphosphate diffusion extracellular to periplasm
   phosphate [extracellular] <=> phosphate [periplasm]

305. (R)-Pantothenate diffusion extracellular to periplasm
   (R)-Pantothenate [extracellular] <=> (R)-Pantothenate [periplasm]

306. Pantothenate sodium symporter, periplasmatic
   Sodium [periplasm] + (R)-Pantothenate [periplasm] => Sodium [cytoplasm] + (R)-Pantothenate [cytoplasm]

307. Diphosphate export via proton symport, periplasmatic
   H+ [cytoplasm] + Diphosphate [cytoplasm] => H+ [periplasm] + Diphosphate [periplasm]

308. Diphosphate diffusion extracellular to periplasm
   Diphosphate [extracellular] <=> Diphosphate [periplasm]

309. Phenylpropanoate diffusion extracellular to periplasm
   Phenylpropanoate [extracellular] <=> Phenylpropanoate [periplasm]

310. 3-phenylpropionate transport via proton symport, reversible, periplasmatic
   H+ [periplasm] + Phenylpropanoate [periplasm] <=> H+ [cytoplasm] + Phenylpropanoate [cytoplasm]

311. L-proline diffusion extracellular to periplasm
   L-proline [extracellular] <=> L-proline [periplasm]

312. Transport of Proline via Pat4, periplasmatic
   L-proline [periplasm] <=> L-proline [cytoplasm]

313. L-proline transport via ABC system, periplasmatic
   ATP [cytoplasm] + H2O [cytoplasm] + L-proline [periplasm] => ADP [cytoplasm] + H+ [cytoplasm] + phosphate [cytoplasm] + L-proline [cytoplasm]

314. L proline transport in via proton symport, periplasmatic
   H+ [periplasm] + L-proline [periplasm] => H+ [cytoplasm] + L-proline [cytoplasm]

315. Na+/Proline-L Symporter, periplasmatic
   Sodium [periplasm] + L-proline [periplasm] => Sodium [cytoplasm] + L-proline [cytoplasm]

316. Putrescine diffusion extracellular to periplasm
   Putrescine [extracellular] <=> Putrescine [periplasm]

317. Putrescine-ABC transport, periplasmatic, EC 3.6.3.31
   ATP [cytoplasm] + H2O [cytoplasm] + Putrescine [periplasm] => ADP [cytoplasm] + H+ [cytoplasm] + phosphate [cytoplasm] + Putrescine [cytoplasm]

318. putrescine transport in via proton symport, periplasmatic
   H+ [periplasm] + Putrescine [periplasm] => H+ [cytoplasm] + Putrescine [cytoplasm]

319. Raffinose diffusion extracellular to periplasm
   Raffinose [extracellular] <=> Raffinose [periplasm]

320. raffinose transport via ABC system (import), periplasmatic
   ATP [cytoplasm] + H2O [cytoplasm] + Raffinose [periplasm] => ADP [cytoplasm] + H+ [cytoplasm] + phosphate [cytoplasm] + Raffinose [cytoplasm]

321. D-ribose diffusion extracellular to periplasm
   D-ribose [extracellular] <=> D-ribose [periplasm]

322. D-ribose transport via ABC system, periplasmatic, EC 3.6.3.17
   ATP [cytoplasm] + H2O [cytoplasm] + D-ribose [periplasm] => ADP [cytoplasm] + H+ [cytoplasm] + phosphate [cytoplasm] + D-ribose [cytoplasm]

323. D-ribose transport out via ABC system, periplasmatic
   ATP [cytoplasm] + H2O [cytoplasm] + D-ribose [cytoplasm] => ADP [cytoplasm] + H+ [cytoplasm] + phosphate [cytoplasm] + D-ribose [periplasm]

324. L-Rhamnose diffusion extracellular to periplasm
   L-Rhamnose [extracellular] <=> L-Rhamnose [periplasm]

325. L-rhamnose transport via proton symport, periplasmatic
   H+ [periplasm] + L-Rhamnose [periplasm] <=> H+ [cytoplasm] + L-Rhamnose [cytoplasm]

326. Salicin diffusion extracellular to periplasm
   Salicin [extracellular] <=> Salicin [periplasm]

327. salicin transport via PEP:Pyr PTS, periplasmatic
   Phosphoenolpyruvate [cytoplasm] + Salicin [periplasm] => Pyruvate [cytoplasm] + Salicin 6-phosphate [cytoplasm]

328. D-glucitol diffusion extracellular to periplasm
   D-glucitol [extracellular] <=> D-glucitol [periplasm]

329. D sorbitol transport via PEPPyr PTS, periplasmatic
   Phosphoenolpyruvate [cytoplasm] + D-glucitol [periplasm] => Pyruvate [cytoplasm] + D-Sorbitol 6-phosphate [cytoplasm]

330. D-serine diffusion extracellular to periplasm
   D-serine [extracellular] <=> D-serine [periplasm]

331. d_Serine transport via proton symport, periplasmatic
   H+ [periplasm] + D-serine [periplasm] <=> H+ [cytoplasm] + D-serine [cytoplasm]

332. L-serine diffusion extracellular to periplasm
   L-serine [extracellular] <=> L-serine [periplasm]

333. L-serine reversible transport via proton symport, periplasmatic
   H+ [periplasm] + L-serine [periplasm] <=> H+ [cytoplasm] + L-serine [cytoplasm]

334. Siroheme diffusion extracellular to periplasm
   Siroheme [extracellular] <=> Siroheme [periplasm]

335. Siroheme transport via ABC system, periplasmatic
   ATP [cytoplasm] + H2O [cytoplasm] + Siroheme [periplasm] => ADP [cytoplasm] + H+ [cytoplasm] + phosphate [cytoplasm] + Siroheme [cytoplasm]

336. sulfate diffusion extracellular to periplasm
   sulfate [extracellular] <=> sulfate [periplasm]

337. sulfate transport in via proton symport, periplasmatic
   H+ [periplasm] + sulfate [periplasm] <=> H+ [cytoplasm] + sulfate [cytoplasm]

338. sulfate transport via ABC system, periplasmatic, EC 3.6.3.25
   ATP [cytoplasm] + H2O [cytoplasm] + sulfate [periplasm] => ADP [cytoplasm] + H+ [cytoplasm] + phosphate [cytoplasm] + sulfate [cytoplasm]

339. Spermidine diffusion extracellular to periplasm
   Spermidine [extracellular] <=> Spermidine [periplasm]

340. spermidine transport via ABC system, periplasmatic, EC 3.6.3.31
   ATP [cytoplasm] + H2O [cytoplasm] + Spermidine [periplasm] => ADP [cytoplasm] + H+ [cytoplasm] + phosphate [cytoplasm] + Spermidine [cytoplasm]

341. Stachyose diffusion extracellular to periplasm
   Stachyose [extracellular] <=> Stachyose [periplasm]

342. stachyose transport via ABC system (import), periplasmatic
   ATP [cytoplasm] + H2O [cytoplasm] + Stachyose [periplasm] => ADP [cytoplasm] + H+ [cytoplasm] + phosphate [cytoplasm] + Stachyose [cytoplasm]

343. Sucrose diffusion extracellular to periplasm
   Sucrose [extracellular] <=> Sucrose [periplasm]

344. sucrose transport via PEP:Pyr PTS, periplasmatic
   Phosphoenolpyruvate [cytoplasm] + Sucrose [periplasm] => Pyruvate [cytoplasm] + Sucrose 6-phosphate [cytoplasm]

345. sulfoacetate diffusion extracellular to periplasm
   sulfoacetate [extracellular] <=> sulfoacetate [periplasm]

346. sulfoacetate transport via ABC system, periplasmatic
   ATP [cytoplasm] + H2O [cytoplasm] + sulfoacetate [periplasm] => ADP [cytoplasm] + H+ [cytoplasm] + phosphate [cytoplasm] + sulfoacetate [cytoplasm]

347. Taurine diffusion extracellular to periplasm
   Taurine [extracellular] <=> Taurine [periplasm]

348. taurine transport via ABC system, periplasmatic, EC 3.6.3.36
   ATP [cytoplasm] + H2O [cytoplasm] + Taurine [periplasm] => ADP [cytoplasm] + H+ [cytoplasm] + phosphate [cytoplasm] + Taurine [cytoplasm]

349. Thiamin diffusion extracellular to periplasm
   Thiamin [extracellular] <=> Thiamin [periplasm]

350. thiamine transport via ABC system, periplasmatic
   ATP [cytoplasm] + H2O [cytoplasm] + Thiamin [periplasm] => ADP [cytoplasm] + H+ [cytoplasm] + phosphate [cytoplasm] + Thiamin [cytoplasm]

351. L-threonine diffusion extracellular to periplasm
   L-threonine [extracellular] <=> L-threonine [periplasm]

352. L-threonine reversible transport via proton symport, periplasmatic
   H+ [periplasm] + L-threonine [periplasm] <=> H+ [cytoplasm] + L-threonine [cytoplasm]

353. Thymidine diffusion extracellular to periplasm
   Thymidine [extracellular] <=> Thymidine [periplasm]

354. Thymidine Transport in via Proton Symport Reversible, periplasmatic
   H+ [periplasm] + Thymidine [periplasm] <=> H+ [cytoplasm] + Thymidine [cytoplasm]

355. trimethylamine diffusion extracellular to periplasm
   trimethylamine [extracellular] <=> trimethylamine [periplasm]

356. Trimethylamine transport via proton symport, reversible, periplasmatic
   H+ [periplasm] + trimethylamine [periplasm] <=> H+ [cytoplasm] + trimethylamine [cytoplasm]

357. Trehalose diffusion extracellular to periplasm
   Trehalose [extracellular] <=> Trehalose [periplasm]

358. trehalose transport via PEP:Pyr PTS, periplasmatic, EC 2.7.1.69
   Phosphoenolpyruvate [cytoplasm] + Trehalose [periplasm] => Pyruvate [cytoplasm] + alpha,alpha-Trehalose 6-phosphate [cytoplasm]

359. L-tryptophan diffusion extracellular to periplasm
   L-tryptophan [extracellular] <=> L-tryptophan [periplasm]

360. L-tryptophan reversible transport via proton symport, periplasmatic
   H+ [periplasm] + L-tryptophan [periplasm] <=> H+ [cytoplasm] + L-tryptophan [cytoplasm]

361. thiosulfate(2-) diffusion extracellular to periplasm
   thiosulfate(2-) [extracellular] <=> thiosulfate(2-) [periplasm]

362. thiosulfate transport via ABC system, periplasmatic, EC 3.6.3.25
   ATP [cytoplasm] + H2O [cytoplasm] + thiosulfate(2-) [periplasm] => ADP [cytoplasm] + H+ [cytoplasm] + phosphate [cytoplasm] + thiosulfate(2-) [cytoplasm]

363. tetradecanoate (n-C14:0) diffusion extracellular to periplasm
   tetradecanoate (n-C14:0) [extracellular] <=> tetradecanoate (n-C14:0) [periplasm]

364. Tetradecanoate transport via proton symport, periplasmatic
   H+ [periplasm] + tetradecanoate (n-C14:0) [periplasm] => H+ [cytoplasm] + tetradecanoate (n-C14:0) [cytoplasm]

365. L-tyrosine diffusion extracellular to periplasm
   L-tyrosine [extracellular] <=> L-tyrosine [periplasm]

366. L-tyrosine reversible transport via proton symport, periplasmatic
   H+ [periplasm] + L-tyrosine [periplasm] <=> H+ [cytoplasm] + L-tyrosine [cytoplasm]

367. uracil diffusion extracellular to periplasm
   uracil [extracellular] <=> uracil [periplasm]

368. uracil transport in via proton symport, periplasmatic
   H+ [periplasm] + uracil [periplasm] => H+ [cytoplasm] + uracil [cytoplasm]

369. Uridine diffusion extracellular to periplasm
   Uridine [extracellular] <=> Uridine [periplasm]

370. Uridine Transport in via Proton Symport Reversible, periplasmatic
   H+ [periplasm] + Uridine [periplasm] <=> H+ [cytoplasm] + Uridine [cytoplasm]

371. L-valine diffusion extracellular to periplasm
   L-valine [extracellular] <=> L-valine [periplasm]

372. L-valine transport via ABC system, periplasmatic
   ATP [cytoplasm] + H2O [cytoplasm] + L-valine [periplasm] => ADP [cytoplasm] + H+ [cytoplasm] + phosphate [cytoplasm] + L-valine [cytoplasm]

373. L-valine reversible transport via proton symport, periplasmatic
   H+ [periplasm] + L-valine [periplasm] <=> H+ [cytoplasm] + L-valine [cytoplasm]

374. Xanthine diffusion extracellular to periplasm
   Xanthine [extracellular] <=> Xanthine [periplasm]

375. xanthine transport in via proton symport, periplasmatic
   H+ [periplasm] + Xanthine [periplasm] => H+ [cytoplasm] + Xanthine [cytoplasm]

376. aldehydo-D-xylose diffusion extracellular to periplasm
   aldehydo-D-xylose [extracellular] <=> aldehydo-D-xylose [periplasm]

377. D-xylose transport via ABC system, periplasmatic
   ATP [cytoplasm] + H2O [cytoplasm] + aldehydo-D-xylose [periplasm] => ADP [cytoplasm] + H+ [cytoplasm] + phosphate [cytoplasm] + aldehydo-D-xylose [cytoplasm]

378. D-Xylose Reversible Transport, periplasmatic
   aldehydo-D-xylose [periplasm] <=> aldehydo-D-xylose [cytoplasm]

379. Zinc diffusion extracellular to periplasm
   Zinc [extracellular] <=> Zinc [periplasm]

380. zinc transport via ABC system, periplasmatic, EC 3.6.3.5
   ATP [cytoplasm] + H2O [cytoplasm] + Zinc [periplasm] => ADP [cytoplasm] + H+ [cytoplasm] + phosphate [cytoplasm] + Zinc [cytoplasm]

Subsystem: Transport, periplasmatic